Organism: Xanthomonas campestris pv. campestris str. ATCC 33913. Proteins placed by automatic annotation (unreviewed entries).

Sub-pathway: isocitrate from oxaloacetate
Step 1 of 2: citrate synthase (unknown stereospecificity) (EC 2.3.3.16); citrate (Si)-synthase (EC 2.3.3.1). Genes: gltA (XCC3235, Q8P5V0)
  oxaloacetate + acetyl-CoA + H2O = citrate + CoA + H(+) [RHEA:16845]
Step 1 of 2: citrate synthase (unknown stereospecificity) (EC 2.3.3.16); citrate (Si)-synthase (EC 2.3.3.1); 2-methylcitrate synthase (EC 2.3.3.5). Genes: prpC (XCC1032, Q8PBT7)
  oxaloacetate + acetyl-CoA + H2O = citrate + CoA + H(+) [RHEA:16845]
  propanoyl-CoA + oxaloacetate + H2O = (2S,3S)-2-methylcitrate + CoA + H(+) [RHEA:23780]
Step 2 of 2: aconitate hydratase (EC 4.2.1.3). Genes: rpfA (XCC1860, Q8P9K3)
  citrate = D-threo-isocitrate [RHEA:10336]
Step 2 of 2: aconitate hydratase (EC 4.2.1.3); 2-methylisocitrate dehydratase (EC 4.2.1.99). Genes: acnB (XCC1863, Q8P9K0)
  citrate = D-threo-isocitrate [RHEA:10336]
  (2S,3R)-3-hydroxybutane-1,2,3-tricarboxylate = 2-methyl-cis-aconitate + H2O [RHEA:17941]

Sub-pathway: succinate from succinyl-CoA (ligase route)
Step 1 of 1: succinate--CoA ligase (ADP-forming) (EC 6.2.1.5); succinate--CoA ligase (GDP-forming) (EC 6.2.1.4). Genes: sucD (XCC3093, Q8P677)
  succinate + ATP + CoA = succinyl-CoA + ADP + phosphate [RHEA:17661]
  GTP + succinate + CoA = succinyl-CoA + GDP + phosphate [RHEA:22120]

Sub-pathway: fumarate from succinate (eukaryal route)
Step 1 of 1: succinate dehydrogenase (EC 1.3.5.1). Genes: sdhA (XCC2130, Q8P8V4)
  a quinone + succinate = fumarate + a quinol [RHEA:40523]

Sub-pathway: (S)-malate from fumarate
Step 1 of 1: fumarate hydratase (EC 4.2.1.2). Genes: fumC (XCC1494, Q8PAI9)
  (S)-malate = fumarate + H2O [RHEA:12460]

Not placed at a step:
Other members. Genes: sdhD (XCC2131, Q8P8V3)

Pathway: tricarboxylic acid cycle (carbohydrate metabolism) in Xanthomonas campestris pv. campestris str. ATCC 33913.
